# Stx8
Organism: Rattus norvegicus (translated from human by orthology)
Identifier: Q9Z2Q7
Protein name: Syntaxin-8

Regulation collected from pathway and interaction resources:
1. Acvr1 (Activin receptor type-1) acts on Stx8 [HPRD, PhosphoPoint; PMID 15761153]
2. Hectd3 inhibits Stx8 [SIGNOR; PMID 18821010]
3. Tgfbr1 acts on Stx8 [HPRD, PhosphoPoint; PMID 15761153]
4. A0A0G2JSI8 regulates transcription of Stx8 [HTRIdb; PMID 20610535]
5. Binding partners, no direction known: A0A0G2K331 [HPRD, SPIKE; PMID 16189514]; A0A8I5ZNC2 [HuRI, IntAct; PMID 32296183]; Jsrp1 [HuRI, IntAct; PMID 32296183]; Napa [HINT, HPRD, SPIKE; PMID 10683148, 30833792, 33961781, 35271311, 16189514]; Napg [HPRD, SPIKE; PMID 10683148, 16189514]; Nsf [HINT, HPRD, SPIKE; PMID 20562859, 35271311, 10683148]; Stx1a [HPRD, HuRI; PMID 11101518]; Stx5 [HINT, HuRI, IntAct; PMID 33961781, 32296183]; Stx7 [HINT, HPRD; PMID 33961781, 35271311, 12175335]; Vamp5 [HINT, HuRI, IntAct; PMID 30833792, 33961781, 32296183]; Vti1b [HINT, HPRD, HuRI, IntAct, SPIKE; PMID 33961781, 35271311, 10683148, 11101518, 16189514, 21516116, 31515488, 32296183]